L-lysine degradation V in Minicystis rosea
Subsystem of Minicystis-rosea (paromita98/RECONSTRUCTION-OF-GENOME-SCALE-METABOLIC-MODEL), a genome-scale metabolic model of Minicystis rosea. It holds 7 reactions and 9 genes.

1. glycine:oxygen oxidoreductase (deaminating) (rxn00269_c0), EC 1.4.3.19
   H2O + O2 + Glycine → H2O2 + NH3 + Glyoxalate  (cytosol)

2. L-Pipecolate:oxygen 1,6-oxidoreductase (rxn01580_c0), EC 1.5.3.7
   O2 + L-Pipecolate → H+ + H2O2 + delta1-Piperideine-6-L-carboxylate  (cytosol)
   Genes: NZ_CP016211_1_12518023_12519180

3. L-2-Aminoadipate-6-semialdehyde:NAD(P)+ 6-oxidoreductase (rxn02224_c0), EC 1.2.1.31
   PPi + alpha-Aminoadipoyl-C6-AMP → ATP + L-2-Aminoadipate  (cytosol)
   Genes: NZ_CP016211_1_11092976_11083581 or NZ_CP016211_1_2658558_2660138 or NZ_CP016211_1_3333919_3325826 or NZ_CP016211_1_3346273_3336812 or NZ_CP016211_1_3995172_3994021 or NZ_CP016211_1_946471_955791 or NZ_CP016211_1_955948_965331

4. L-2-Aminoadipate:2-oxoglutarate aminotransferase (rxn01423_c0), EC 2.6.1.39
   2-Oxoglutarate + L-2-Aminoadipate ⇌ L-Glutamate + 2-Oxoadipate  (cytosol)
   Genes: NZ_CP016211_1_14101452_14102555

5. L-2-Aminoadipate-6-semialdehyde:NAD+ 6-oxidoreductase (rxn02226_c0), EC 1.2.1.31
   H2O + NAD + 2-Aminoadipate 6-semialdehyde ⇌ 2 H+ + NADH + L-2-Aminoadipate  (cytosol)
   Genes: NZ_CP016211_1_11092976_11083581 or NZ_CP016211_1_2658558_2660138 or NZ_CP016211_1_3333919_3325826 or NZ_CP016211_1_3346273_3336812 or NZ_CP016211_1_3995172_3994021 or NZ_CP016211_1_946471_955791 or NZ_CP016211_1_955948_965331

6. L-2-Aminoadipate-6-semialdehyde:NADP+ 6-oxidoreductase (rxn02227_c0), EC 1.2.1.31
   H2O + NADP + 2-Aminoadipate 6-semialdehyde ⇌ 2 H+ + NADPH + L-2-Aminoadipate  (cytosol)
   Genes: NZ_CP016211_1_11092976_11083581 or NZ_CP016211_1_2658558_2660138 or NZ_CP016211_1_3333919_3325826 or NZ_CP016211_1_3346273_3336812 or NZ_CP016211_1_3995172_3994021 or NZ_CP016211_1_946471_955791 or NZ_CP016211_1_955948_965331

7. D-alanine:oxygen oxidoreductase (deaminating) (rxn04092_c0), EC 1.4.3.19
   H2O + O2 + D-Alanine → Pyruvate + H2O2 + NH3  (cytosol)